Organism: Haematobacter genomosp. 1. Proteins placed by automatic annotation (unreviewed entries).

Sub-pathway: 2-hydroxy-3-oxobutyl phosphate from D-ribulose 5-phosphate
Step 1 of 1: 3,4-dihydroxy-2-butanone-4-phosphate synthase (EC 4.1.99.12). Genes: ribB (CDV49_01700, A0A212AGQ8)
  D-ribulose 5-phosphate = (2S)-2-hydroxy-3-oxobutyl phosphate + formate + H(+) [RHEA:18457]

Sub-pathway: 5-amino-6-(D-ribitylamino)uracil from GTP
Step 1 of 4: GTP cyclohydrolase II (EC 3.5.4.25). Genes: ribA (CDV49_13165, A0A212A9M3)
  GTP + 4 H2O = 2,5-diamino-6-hydroxy-4-(5-phosphoribosylamino)-pyrimidine + formate + 2 phosphate + 3 H(+) [RHEA:23704]
Step 2 of 4: diaminohydroxyphosphoribosylaminopyrimidine deaminase (EC 3.5.4.26); 5-amino-6-(5-phosphoribosylamino)uracil reductase (EC 1.1.1.193). Genes: ribD (CDV49_01710, A0A212AGQ6)
  2,5-diamino-6-hydroxy-4-(5-phosphoribosylamino)-pyrimidine + H2O + H(+) = 5-amino-6-(5-phospho-D-ribosylamino)uracil + NH4(+) [RHEA:21868]
  5-amino-6-(5-phospho-D-ribitylamino)uracil + NADP(+) = 5-amino-6-(5-phospho-D-ribosylamino)uracil + NADPH + H(+) [RHEA:17845]

Sub-pathway: riboflavin from 2-hydroxy-3-oxobutyl phosphate and 5-amino-6-(D-ribitylamino)uracil
Step 1 of 2: 6,7-dimethyl-8-ribityllumazine synthase (EC 2.5.1.78). Genes: ribH (CDV49_01695, A0A212AGB0)
  (2S)-2-hydroxy-3-oxobutyl phosphate + 5-amino-6-(D-ribitylamino)uracil = 6,7-dimethyl-8-(1-D-ribityl)lumazine + phosphate + 2 H2O + H(+) [RHEA:26152]

Pathway: riboflavin biosynthesis (cofactor biosynthesis) in Haematobacter genomosp. 1.
